# External stimuli response > light > UV-A/blue light

Organism: Petunia axillaris
Source: MapMan bin assignment (PLAZA 5.0)

External stimuli response > light > UV-A/blue light > cryptochrome-mediated photoperception (26):
Peaxi162Scf00358g01213, Peaxi162Scf00015g01031, Peaxi162Scf00286g00828, Peaxi162Scf00054g00047, Peaxi162Scf00285g00230, Peaxi162Scf00980g00018, Peaxi162Scf00213g01024, Peaxi162Scf01064g00013, Peaxi162Scf00290g00064, Peaxi162Scf00003g04241, Peaxi162Scf00016g00625, Peaxi162Scf00634g00326, Peaxi162Scf00017g02115, Peaxi162Scf00209g00932, Peaxi162Scf01133g00017, Peaxi162Scf00378g00416, Peaxi162Scf00753g00435, Peaxi162Scf00026g00312, Peaxi162Scf00392g00518, Peaxi162Scf00003g00510, Peaxi162Scf00188g00813, Peaxi162Scf00171g01120, Peaxi162Scf00008g03526, Peaxi162Scf01161g00122, Peaxi162Scf00543g00216,
Peaxi162Scf00564g00212

External stimuli response > light > UV-A/blue light > phototropin-mediated photoperception (14):
Peaxi162Scf00013g00213, Peaxi162Scf00036g00182, Peaxi162Scf00175g00062, Peaxi162Scf00274g00075, Peaxi162Scf00325g00071, Peaxi162Scf00455g00057, Peaxi162Scf00541g00022, Peaxi162Scf00575g00079, Peaxi162Scf00616g00630, Peaxi162Scf00809g00410, Peaxi162Scf00823g00217, Peaxi162Scf01049g00047, Peaxi162Scf01068g00316, Peaxi162Scf06066g00003

External stimuli response > light > UV-A/blue light > zeitlupe-mediated photoperception (4):
Peaxi162Scf00160g01744, Peaxi162Scf00360g00418, Peaxi162Scf00655g00114, Peaxi162Scf01124g00126

External stimuli response > light > UV-A/blue light > PLP-mediated photoperception (2):
Peaxi162Scf00209g00328, Peaxi162Scf00026g00226

Identifier: 26.1.2
Parent bin: External stimuli response > light
Child terms with annotated genes: External stimuli response > light > UV-A/blue light > cryptochrome-mediated photoperception (26); External stimuli response > light > UV-A/blue light > phototropin-mediated photoperception (14); External stimuli response > light > UV-A/blue light > zeitlupe-mediated photoperception (4); External stimuli response > light > UV-A/blue light > PLP-mediated photoperception (2)
